N(7)-methylguanine-tRNA biosynthesis in Moesziomyces antarcticus

Class: tRNA modification. Proteins placed by automatic annotation (unreviewed entries).

Member: tRNA (guanine(46)-N(7))-methyltransferase (EC 2.1.1.33). Genes: TRM8 (PAN0_014d4891, A0A081CJ22)
  guanosine(46) in tRNA + S-adenosyl-L-methionine = N(7)-methylguanosine(46) in tRNA + S-adenosyl-L-homocysteine [RHEA:42708]
Other members. Genes: TRM8 (PSANT_05405, A0A5C3FVX2)
